TRNA-queuosine biosynthesis in Pigmentiphaga litoralis

Class: tRNA modification. Proteins placed by automatic annotation (unreviewed entries).

Member: preQ1 synthase (EC 1.7.1.13). Genes: queF (FHW18_003616, A0A7Y9LPD9)
  7-aminomethyl-7-carbaguanine + 2 NADP(+) = 7-cyano-7-carbaguanine + 2 NADPH + 3 H(+) [RHEA:13409]
Member: tRNA-guanosine(34) preQ1 transglycosylase (EC 2.4.2.29). Genes: tgt (FHW18_004536, A0A7Y9LMS3)
  7-aminomethyl-7-carbaguanine + guanosine(34) in tRNA = 7-aminomethyl-7-carbaguanosine(34) in tRNA + guanine [RHEA:24104]
Member: S-adenosylmethionine:tRNA ribosyltransferase-isomerase (EC 2.4.99.17). Genes: queA (FHW18_004537, A0A7Y9LQ03)
  7-aminomethyl-7-carbaguanosine(34) in tRNA + S-adenosyl-L-methionine = epoxyqueuosine(34) in tRNA + adenine + L-methionine + 2 H(+) [RHEA:32155]
Member: epoxyqueuosine reductase (EC 1.17.99.6). Genes: queG (FHW18_002058, A0A7Y9LLP6)
  epoxyqueuosine(34) in tRNA + AH2 = queuosine(34) in tRNA + A + H2O [RHEA:32159]
